EMBL GEMs Rhodothermus profundi DSM 22212, a genome-scale metabolic model of Rhodothermus profundi DSM 22212: subsystems with one or two reactions
The model file names no subsystems; reactions are grouped by the subsystem or pathway that their identifiers have in BiGG, VMH, KEGG or MetaCyc, so a group may be only a fragment of its pathway.

Ubiquinone and other terpenoid-quinone biosynthesis
1. 2 succinyl 6 hydroxy 2 4 cyclohexadiene 1 carboxylate synthase (2S6HCCi), EC 2.2.1.9, 2.5.1.64, 4.1.1.71
   2-Oxoglutarate + H+ + Isochorismate → 2-Succinyl-6-hydroxy-2,4-cyclohexadiene-1-carboxylate + CO2 + Pyruvate  (cytosol)
   Genes: WP_072714352.1

Benzoate degradation
1. 3-oxoadipyl-CoA thiolase (3OXCOAT), EC 2.3.1.174
   CoA + 3-Oxoadipyl-CoA → Acetyl-CoA + Succinyl-CoA  (cytosol)
   Genes: WP_072714557.1

Tyrosine metabolism
1. 4 carboxy 2 hydroxymuconate 6 semialdehyde dehydrogenase (4C2HM6SADH), EC 1.2.1.60
   H2O + NAD+ + 2-Hydroxy-5-carboxymethylmuconate-Semialdehyde → 2 H+ + NADH + 5-Carboxymethyl-2-hydroxymuconate  (cytosol)
2. 2-hydroxyhepta-2,4-diene-1,7-dioate isomerase (HHDDI)
   2-Hydroxyhepta-2-4-dienedioate ⇌ 2-Oxohept-3-ene-1,7-dioate  (cytosol)
   Genes: WP_072715309.1 or WP_072716401.1

Aminosugars metabolism
1. Phosphoacetylglucosamine mutase (ACGAMPM), EC 5.4.2.3
   N-Acetyl-D-glucosamine 6-phosphate ⇌ N-Acetyl-D-glucosamine 1-phosphate  (cytosol)

Propanoate metabolism
1. Acetyl-CoA synthase (propionate) (ACS2), EC 6.2.1.17
   ATP + CoA + Propionate (n-C3:0) → AMP + Propanoyl-CoA + Diphosphate  (cytosol)
   Genes: WP_072715101.1

Pyruvate Met
1. Acylphosphatase (2) (ACYP_2), EC 3.6.1.7
   Acetyl phosphate + H2O → Acetate + H+ + Phosphate  (cytosol)
   Genes: WP_072716258.1

Nucleotides
1. Adenylate kinase (d form) (ADKd)
   DAMP + DATP ⇌ 2 DADP  (cytosol)
   Genes: WP_072714285.1
2. Sulfate adenylyltransferase (SADT), EC 2.7.7.4
   ATP + H+ + Sulfate → Adenosine 5'-phosphosulfate + Diphosphate  (cytosol)
   Genes: WP_072714491.1

Coenzymes and prosthetic groups
1. 4 amino 5 hydroxymethyl 2 methylpyrimidine synthetase (AHMMPS_1)
   5-amino-1-(5-phospho-D-ribosyl)imidazole + H2O → 4-Amino-5-hydroxymethyl-2-methylpyrimidine + Glycolaldehyde + 0.5 O2 + Phosphate  (cytosol)
   Genes: WP_072716478.1
2. Biotin synthase (BTS_1), EC 2.8.1.6
   Dethiobiotin + 2 Sulfur → Biotin + H+ + Hydrogen sulfide  (cytosol)
   Genes: WP_072716502.1

IMP Biosynthesis
1. Phosphoribosylaminoimidazole carboxylase (AIRCr), EC 4.1.1.21
   5-amino-1-(5-phospho-D-ribosyl)imidazole + CO2 ⇌ 5-amino-1-(5-phospho-D-ribosyl)imidazole-4-carboxylate + H+  (cytosol)
   Genes: WP_072716083.1 and WP_072716084.1

Stickland Reaction
1. D-alanine transaminase (ALATA_D), EC 2.6.1.21
   2-Oxoglutarate + D-Alanine ⇌ D-Glutamate + Pyruvate  (cytosol)

Redox Metabolism
1. Aldehyde dehydrogenase  formaldehyde  NAD (ALDD1), EC 1.2.1.46
   Formaldehyde + H2O + NAD+ → Formate + 2 H+ + NADH  (cytosol)
   Genes: WP_084660575.1

Tryptophan metabolism
1. Aldehyde dehydrogenase (indole-3-acetaldehyde, NAD) (ALDD20x), EC 1.2.1.3
   H2O + NAD+ + Indole 3 acetaldehyde → 2 H+ + NADH + Indole 3 acetate  (cytosol)
   Genes: WP_084660575.1
2. Tryptophan transaminase (TRPTA), EC 2.6.1.27
   2-Oxoglutarate + L-Tryptophan ⇌ L-Glutamate + Indolepyruvate  (cytosol)
   Genes: WP_084660527.1

Carbohydrates and related molecules
1. Aldehyde dehydrogenase  propanal  NAD (ALDD3)
   H2O + NAD+ + Propanal → 2 H+ + NADH + Propionate (n-C3:0)  (cytosol)
   Genes: WP_084660575.1
2. FORAMD, EC 3.5.1.49
   H2O + Formamide → Formate + Ammonium  (cytosol)

Ubiquinone Biosynthesis
1. S-adenosylmethione:2-demthylmenaquinone methyltransferase (menaquinone 8) (AMMQT8)
   2-Demethylmenaquinone 8 + S-Adenosyl-L-methionine + H+ → S-Adenosyl-L-homocysteine + Menaquinol 8  (cytosol)
   Genes: WP_072715067.1

Sulfur metabolism
1. Adenosine 5'-phosphosulfate reductase; (APSR), EC 1.8.4.10
   Adenosine 5'-phosphosulfate + Reduced thioredoxin → AMP + 2 H+ + Sulfite + Oxidized thioredoxin  (cytosol)
   Genes: WP_072715665.1
2. Thiosulfate Reductase (TSULR3e), EC 2.8.1.3
   2 Reduced glutathione + Thiosulfate ⇌ Oxidized glutathione + Hydrogen sulfide + Sulfite  (cytosol)

Starch and sucrose metabolism
1. Beta-glucosidase (BGLA), EC 3.2.1.74
   H2O + Cellobiose → 2 D-Glucose  (cytosol)
   Genes: WP_072715726.1
2. Alpha glucosidase (MALT), EC 3.2.1.20
   H2O + Maltose → 2 D-Glucose  (cytosol)
   Genes: WP_072716442.1

Purine metabolism
1. Deoxyadenosine kinase (DADNK), EC 2.7.1.76
   ATP + Deoxyadenosine → ADP + DAMP + H+  (cytosol)
   Genes: WP_072714801.1
2. Deoxyguanosine kinase (DGNSK), EC 2.7.1.113, 2.7.1.145, 2.7.1.74
   ATP + Deoxyguanosine → ADP + DGMP + H+  (cytosol)
   Genes: WP_072714120.1

Secondary transporters
1. 2-dehydro-3-deoxy-D-gluconate transport via proton symport, reversible (DDGLCNt2r)
   2-Dehydro-3-deoxy-D-gluconate [extracellular space] + H+ [extracellular space] ⇌ 2-Dehydro-3-deoxy-D-gluconate [cytosol] + H+ [cytosol]

Lysine biosynthesis
1. Dihydrodipicolinate reductase (NADH) reversible (DHDPRx_r), EC 1.3.1.26
   2,3-Dihydrodipicolinate + H+ + NADH ⇌ NAD+ + 2,3,4,5-Tetrahydrodipicolinate  (cytosol)
   Genes: WP_072715760.1

Folate biosynthesis
1. Dihydroneopterin aldolase (DHNPA_1)
   Dihydroneopterin → Glycolaldehyde + 2 Amino 4 hydroxy 6 hydroxymethyl 7 8 dihydropteridine  (cytosol)
   Genes: WP_072713830.1
2. Dihydropteroate synthase (DHPS)
   4-Aminobenzoate + 2 Amino 4 hydroxy 6 hydroxymethyl 7 8 dihydropteridine → Dihydropteroate + H2O  (cytosol)
   Genes: WP_084660545.1

UTP/CTP de novo Synthesis
1. DHORD3, EC 1.3.3.1
   (S)-Dihydroorotate + Menaquinone 6 ⇌ Orotate + Menaquinol 6  (cytosol)
   Genes: WP_072715715.1

Phenylacetyl-CoA pathway
1. 1,2-Dihydroxy-1,2-dihydrophenylacetyl-CoA Hydratase/Isomerase/Ketothiolase complex (DHPACCOAHIT)
   CoA + 2 H2O + 1,2-Dihydroxy-1,2-dihydrophenylacetyl-CoA → (3S)-3-Hydroxyadipyl-CoA + Acetyl-CoA + H+ + H2  (cytosol)
   Genes: WP_072713896.1 and WP_072713902.1 and WP_072714557.1

Riboflavin metabolism
1. GTP cyclohydrolase II (GTPCII)
   GTP + 3 H2O → Formate + 2 H+ + Diphosphate + 2 5 Diamino 6 hydroxy 4 5 phosphoribosylamino pyrimidine  (cytosol)
   Genes: WP_072715485.1
2. Diaminohydroxyphosphoribosylaminopyrimidine deaminase (DHPPDA)
   H+ + H2O + 2 5 Diamino 6 hydroxy 4 5 phosphoribosylamino pyrimidine → 5-Amino-6-(5'-phosphoribosylamino)uracil + Ammonium  (cytosol)

Cellulose Metabolism
1. Endoglucanase (beta-1,4 glc) (extracellular) (EGLUCe)
   124 H2O + Celluose (n=500 repeating units, beta-1,4 glc) → 125 Cellulose (n=4 repeating units)  (extracellular space)
   Genes: WP_072714944.1

Fatty acid synthesis
1. Fatty acid biosynthesis (n-C20:0) (FASC200ACP)
   3 H+ + Malonyl-[acyl-carrier protein] + 2 NADPH + Octadecanoyl-ACP (n-C18:0ACP) → Acyl carrier protein + CO2 + H2O + 2 NADP+ + Eicosanoyl-ACP (n-C20:0)  (cytosol)

Fructose and mannose metabolism
1. D Fructose 1 phosphate D glyceraldehyde 3 phosphate lyase (FBA2), EC 4.1.2.13
   D-Fructose 1-phosphate ⇌ Dihydroxyacetone phosphate + D-Glyceraldehyde  (cytosol)

Respiratory chain
1. FRDO, EC 1.18.1.2
   NADP+ + Reduced ferredoxin ⇌ H+ + NADPH + Oxidized ferredoxin  (cytosol)
   Genes: WP_072715940.1 and WP_072716049.1
2. LDH D1 (LDH_D1)
   D-Lactate + Menaquinone 6 → Pyruvate + Menaquinol 6  (cytosol)
   Genes: WP_072715676.1

Glycolysis
1. GADktpp, EC 1.1.99.3
   FAD [cytosol] + D-Gluconate [periplasm] ⇌ FADH2 [cytosol] + 2-Dehydro-D-gluconate [periplasm]
   Genes: WP_072715056.1 and WP_072716110.1

Glyoxylate and dicarboxylate metabolism
1. Glycolate oxidase (GLYCTO1), EC 1.1.3.15
   Glycolate + O2 → Glyoxylate + Hydrogen peroxide  (cytosol)
   Genes: WP_072715494.1
2. Glyoxylate oxidase (GLXO1)
   Glyoxylate + H2O + NAD+ → 2 H+ + NADH + Oxalate  (cytosol)
   Genes: WP_084660575.1

Glycerolipid metabolism
1. D-Glyceraldehyde dehydrogenase (GLYALDDr), EC 1.2.1.3
   D-Glyceraldehyde + H2O + NAD+ → (R)-Glycerate + 2 H+ + NADH  (cytosol)
   Genes: WP_084660575.1

Glyoxylate Metabolism
1. Glycolate dehydrogenase (NAD) (GLYCLTDx), EC 1.1.1.79
   Glyoxylate + H+ + NADH → Glycolate + NAD+  (cytosol)
   Genes: WP_072714863.1
2. Glycolate dehydrogenase (NADP) (GLYCLTDy), EC 1.1.1.79
   Glyoxylate + H+ + NADPH → Glycolate + NADP+  (cytosol)
   Genes: WP_072714863.1

Calvin cycle/Pentose phosphate pathway
1. Glyoxalase I; Ni-dependent (GLYOX_1), EC 4.4.1.5
   (R)-S-Lactoylglutathione ⇌ Reduced glutathione + Methylglyoxal  (cytosol)

Other Amino Acid Metabolism
1. G glutamyltransferase (GTMLT), EC 2.3.2.2
   L-Alanine + Reduced glutathione → Cys-Gly + 5 L Glutamyl L alanine  (cytosol)
   Genes: WP_072715238.1

Putative Transporters
1. 3-hydroxycinnamic acid transport via proton symport, reversible (HCINNMt2r)
   3-hydroxycinnamic acid [extracellular space] + H+ [extracellular space] ⇌ 3-hydroxycinnamic acid [cytosol] + H+ [cytosol]
   Genes: WP_072715931.1

Butanoate metabolism
1. HCO3 equilibration reaction (HCO3E), EC 4.2.1.1
   CO2 + H2O ⇌ H+ + Bicarbonate  (cytosol)
   Genes: none (spontaneous)

Citrate cycle (TCA cycle)
1. Isocitrate dehydrogenase (NAD) (ICDHx), EC 1.1.1.41
   Isocitrate + NAD+ ⇌ 2-Oxoglutarate + CO2 + NADH  (cytosol)
   Genes: WP_072714218.1

Laminarine Metabolism
1. Laminaribiase (LMN2)
   H2O + Laminaribiose → 2 D-Glucose  (cytosol)
   Genes: WP_072715726.1

Photosynthesis
1. Mehler reaction (MEHLER), EC 1.6.3.2
   H+ + NADPH + 0.5 O2 → H2O + NADP+  (cytosol)
   Genes: WP_084660538.1

Inositol phosphate metabolism
1. Myo Inositol 1 phosphate synthase (MI1PS), EC 5.5.1.4
   D-Glucose 6-phosphate → 1D-myo-Inositol 1-phosphate  (cytosol)
   Genes: WP_072713856.1

1 2 Propanediol Catabolism
1. Methylmalonate-semialdehyde dehydrogenase (propanol) (MMSAD2), EC 1.2.1.87
   CoA + NAD+ + Propanal ⇌ H+ + NADH + Propanoyl-CoA  (cytosol)

Membrane bioenergetics
1. NADH dehydrogenase  Menaquinone 7  no proton (NADH4)
   H+ + NADH + Menaquinone 7 → NAD+ + Menaquinol 7  (cytosol)
   Genes: WP_072716016.1
2. Nitrate reductase (NTR3B)
   2 H+ [cytosol] + Nitrate [cytosol] + Menaquinol 7 [cytosol] → H2O [cytosol] + Nitrite [cytosol] + 2 H+ [extracellular space] + Menaquinone 7 [cytosol]

Nicotinate and nicotinamide metabolism
1. NAPRTase (NAPRT), EC 2.4.2.11
   H+ + Nicotinate + 5-Phospho-alpha-D-ribose 1-diphosphate → Nicotinate D-ribonucleotide + Diphosphate  (cytosol)
   Genes: WP_072715396.1

Other
1. Ammomnium proton dissociation (NH3c)
   H+ + Ammonia ⇌ Ammonium  (cytosol)
   Genes: none (spontaneous)

Biomass and maintenance functions
1. Nucleoside-triphosphatase (ATP) (NTP1), EC 3.6.4.9
   ATP + H2O → ADP + H+ + Phosphate  (cytosol)
   Genes: WP_072714211.1 or WP_072715197.1 or WP_072715803.1
2. ATP maintenance requirement (ATPM), EC 3.6.1.15, 3.6.1.3, 3.6.1.5
   ATP + H2O → ADP + H+ + Phosphate  (cytosol)
   Genes: none (spontaneous)

Glutathione metabolism
1. 5-Oxoproline amidohydrolase (ATP-hydrolysing) (ir) (OPAH), EC 3.5.2.9
   ATP + 2 H2O + 5-Oxoproline → ADP + L-Glutamate + H+ + Phosphate  (cytosol)
   Genes: WP_072716127.1

Gluconeogenesis
1. Pyruvate dehydrogenase (lipoamide) (PDHa), EC 1.2.4.1
   H+ + Pyruvate + Lipoamide → CO2 + S-Acetyldihydrolipoamide  (cytosol)
   Genes: WP_072716222.1
2. Pyruvate dehydrogenase (dihydrolipoamide) reversible (PDHbr), EC 2.3.1.12
   CoA + S-Acetyldihydrolipoamide ⇌ Acetyl-CoA + Dihydrolipoamide  (cytosol)

Phenylalanine metabolism
1. Phenylacetyl-CoA oxygenase/reductase (PHACOAOR)
   H2 + O2 + Phenylacetyl-CoA → 1,2-Dihydroxy-1,2-dihydrophenylacetyl-CoA  (cytosol)

Respiration
1. Polyphosphate kinase (PPK2r)
   ATP + Diphosphate → ADP + Inorganic triphosphate  (cytosol)
   Genes: WP_072713767.1

Vitamin B6 metabolism
1. Pyridoxine oxidase (PYDXNO), EC 1.4.3.5
   O2 + Pyridoxine → Hydrogen peroxide + Pyridoxal  (cytosol)
   Genes: WP_072715475.1 or WP_072716459.1

Pyridoxine Metabolism
1. Pyridoxal oxidase (PYDXO), EC 1.4.3.5
   2 Hydrogen peroxide + Pyridoxamine → 2 H2O + Ammonium + 0.5 O2 + Pyridoxal  (cytosol)
   Genes: WP_072715475.1

Cofactor Metabolism
1. SHCHF2
   Fe2+ + Sirohydrochlorin 2 → 2 H+ + Siroheme  (cytosol)
   Genes: WP_072715772.1

SUCC transport
1. Succinate transport via ABC system (SUCCabc)
   ATP [cytosol] + H2O [cytosol] + Succinate [extracellular space] → ADP [cytosol] + H+ [cytosol] + Phosphate [cytosol] + Succinate [cytosol]
   Genes: WP_072715140.1

Phosphate and sulfur
1. Sulfite reductase  NADPH2 (SULR_1), EC 1.8.1.2
   4 H+ + 3 NADPH + Sulfite → 3 H2O + Hydrogen sulfide + 3 NADP+  (cytosol)
   Genes: WP_072714640.1

Lipopolysaccharide biosynthesis
1. DTDP-4-dehydrorhamnose reductase (TDPDRRr), EC 1.1.1.133
   DTDP-L-rhamnose + NADP+ ⇌ DTDP-4-dehydro-6-deoxy-L-mannose + H+ + NADPH  (cytosol)
   Genes: WP_072714026.1

Cofactor and Prosthetic Group Metabolism
1. Hydrogen peroxide reductase (thioredoxin) (THIORDXi), EC 1.11.1.16
   Hydrogen peroxide + Reduced thioredoxin → 2 H2O + Oxidized thioredoxin  (cytosol)
   Genes: (WP_072714251.1 and WP_072714772.1) or (WP_072714251.1 and WP_072715409.1)

Glycine, serine, alanine, and threonine metabolism
1. L-allo-Threonine Aldolase (THRA2i), EC 4.1.2.5
   L-Allo-threonine → Acetaldehyde + Glycine  (cytosol)
   Genes: WP_072715442.1 or WP_072716402.1
2. Threonine aldolase (THRAi), EC 4.1.2.5
   L-Threonine → Acetaldehyde + Glycine  (cytosol)
   Genes: WP_072715442.1 or WP_072716402.1

Aminosugar metabolism
1. UDP-N-acetyl-D-glucosamine 2-epimerase (Hydrolysis) (UAG2EMA), EC 5.1.3.7
   H2O + UDP-N-acetyl-D-glucosamine → N-Acetyl-D-mannosamine + H+ + UDP  (cytosol)
   Genes: WP_072714358.1

Xylan Metabolism
1. Exo-xylosidase (XYLOS2)
   2 H2O + Xylotriose ⇌ 3 D-Xylose  (cytosol)
   Genes: WP_072715726.1
2. Exo-xylosidase (XYLOS3)
   H2O + Xylobiose ⇌ 2 D-Xylose  (cytosol)
   Genes: WP_072715726.1